7,8-dihydroneopterin triphosphate biosynthesis in Rheinheimera mesophila

Class: Cofactor biosynthesis. Proteins placed by automatic annotation (unreviewed entries).

Sub-pathway: 7,8-dihydroneopterin triphosphate from GTP
Step 1 of 1: GTP cyclohydrolase I (EC 3.5.4.16). Genes: folE (EIK76_16280, A0A3P3QC49), folE2 (EIK76_04820, A0A3P3QQ65)
  GTP + H2O = 7,8-dihydroneopterin 3'-triphosphate + formate + H(+) [RHEA:17473]
